Organism: Kocuria coralli. Proteins placed by automatic annotation (unreviewed entries).

Other members. Genes: FCK90_05315 (A0A5J5KZ37)

Pathway: protein glycosylation (protein modification) in Kocuria coralli.
